One subsystem of EMBL GEMs Roseomonas stagni DSM 19981, a genome-scale metabolic model of Roseomonas stagni DSM 19981: 7 reactions and 6 genes.
The model file names no subsystems; reactions are grouped by the subsystem or pathway that their identifiers have in BiGG, VMH, KEGG or MetaCyc, so a group may be only a fragment of its pathway.

reaction | equation | compartment | EC | gene rule | PMID
Benzoate CoA ligase | ATP + CoA + 4 H+ + Benzoate → AMP + Diphosphate + Benzoyl-CoA | cytosol | 6.2.1.25 | WP_092961464.1 | -
Benzoylsuccinyl-CoA thiolase | CoA + 4 H+ + O-Succinylbenzoyl-CoA ⇌ Succinyl-CoA + Benzoyl-CoA | cytosol | - | - | -
Succinyl:benzoate CoA transferase | 4 H+ + Succinyl-CoA + Benzoate ⇌ Succinate + Benzoyl-CoA | cytosol | - | WP_092957076.1 | -
Succinyl:4-hydroxybenzoate CoA transferase | 4-Hydroxybenzoate + Succinyl-CoA ⇌ Succinate + 4 hydroxybenoyl CoA | cytosol | - | WP_092957076.1 | -
4-hydroxybenzoylCoA reducatse | 6 H+ + 4 hydroxybenoyl CoA + Ferredoxin (reduced form 4:2) → H2O + Benzoyl-CoA + Ferredoxin (oxidized form 4:2) | cytosol | - | WP_092957161.1 and WP_092960690.1 and WP_092962376.1 | -
VNDH 2 | H2O + NAD+ + 4-Hydroxybenzaldehyde → 4-Hydroxybenzoate + 2 H+ + NADH | cytosol | 1.2.1.64 | WP_092962707.1 | -
4-hydroxybenzoate--coenzyme A ligase | 4-Hydroxybenzoate + ATP + CoA → AMP + Diphosphate + 4 hydroxybenoyl CoA | cytosol | 6.2.1.27 | WP_092961464.1 | -

Genes: WP_092957161.1, WP_092960690.1, WP_092962376.1, WP_092961464.1, WP_092957076.1, WP_092962707.1

Subsystem: Aromatic Compound degradation